One subsystem of EMBL GEMs Brachymonas denitrificans DSM 15123, a genome-scale metabolic model of Brachymonas denitrificans DSM 15123: 9 reactions and 7 genes.
The model file names no subsystems; reactions are grouped by the subsystem or pathway that their identifiers have in BiGG, VMH, KEGG or MetaCyc, so a group may be only a fragment of its pathway.

- Acetate + ATP <=> Acetyl phosphate + ADP in the cytosol. Acetate kinase (EC 2.7.2.15), encoded by WP_091815654.1.
- Acetyl-CoA + Phosphate <=> Acetyl phosphate + Coenzyme A in the cytosol. Phosphotransacetylase (EC 2.3.1.8), encoded by WP_091816156.1.
- Acetate + ATP + Coenzyme A => Acetyl-CoA + AMP + Diphosphate in the cytosol. Acetyl-CoA synthetase (EC 6.2.1.1), encoded by WP_091816413.1.
- Acetaldehyde + Coenzyme A + Nicotinamide adenine dinucleotide <=> Acetyl-CoA + H+ + Nicotinamide adenine dinucleotide - reduced in the cytosol. Acetaldehyde dehydrogenase (acetylating) (EC 1.2.1.10), encoded by WP_091816359.1.
- Acetate + Succinyl-CoA <=> Acetyl-CoA + Succinate in the cytosol. Succinyl-CoA:acetate CoA transferase (EC 2.8.3.18), encoded by WP_091812682.1.
- Acetol + H+ + Nicotinamide adenine dinucleotide phosphate - reduced => (S)-Propane-1,2-diol + Nicotinamide adenine dinucleotide phosphate in the cytosol. Aldose reductase (acetol), no gene assigned.
- Reduced glutathione + D-Lactaldehyde + Nicotinamide adenine dinucleotide <=> H+ + (R)-S-Lactoylglutathione + Nicotinamide adenine dinucleotide - reduced in the cytosol. D-Lactaldehyde NAD+ oxidoreductase (glutathione-formylating), encoded by WP_091813712.1.
- Acetaldehyde + H+ + Nicotinamide adenine dinucleotide - reduced => Ethanol + Nicotinamide adenine dinucleotide in the cytosol. Alcohol dehydrogenase  reverse rxn  acetaldehyde   ethanol (EC 1.1.1.71), encoded by WP_091817523.1.
- Ethanol + Nicotinamide adenine dinucleotide <=> Acetaldehyde + H+ + Nicotinamide adenine dinucleotide - reduced in the cytosol. Alcohol dehydrogenase (ethanol) (EC 1.1.1.71), encoded by WP_091813712.1 or WP_091817523.1.

Genes: WP_091816359.1, WP_091815654.1, WP_091816413.1, WP_091817523.1, WP_091813712.1, WP_091816156.1, WP_091812682.1

Subsystem: Pyruvate metabolism